# Starch and sucrose metabolism - Janibacter limosus
KEGG pathway jli00500
Organism: Janibacter limosus (Prokaryotes > Bacteria > Actinomycetota > Janibacter)
Genes are placed on KEGG's reference pathway by orthology. The organism may not use every step.
Only part of this genome's gene assignments is listed here.
Class: Metabolism > Carbohydrate metabolism

[Glycogen biosynthesis, glucose-1P => glycogen/starch (module M00854, complete in this genome)]
(1) D-Glucose 1-phosphate => UDP-glucose. UTP + D-Glucose 1-phosphate <=> Diphosphate + UDP-glucose (R00289, EC 2.7.7.9). Catalysed by UTP--glucose-1-phosphate uridylyltransferase: EXU32_12885.
(2) UDP-glucose => Amylose. UDP-glucose + Amylose <=> UDP + Amylose (R00292, EC 2.4.1.11). Catalysed by glycogen synthase: EXU32_02780.
(3) From the substrate of step 1: D-Glucose 1-phosphate => ADP-glucose. ATP + D-Glucose 1-phosphate <=> Diphosphate + ADP-glucose (R00948, EC 2.7.7.27). Catalysed by glucose-1-phosphate adenylyltransferase: glgC (EXU32_06235).
(4) ADP-glucose => Amylose. Reaction R02421.
(5) Amylose <=> Starch (R02110, EC 2.4.1.18). Catalysed by 1,4-alpha-glucan branching enzyme: glgB (EXU32_10410).

[Glycogen degradation, glycogen => glucose-6P (module M00855, partly present)]
(1) Starch => D-Glucose 1-phosphate. Starch + Orthophosphate <=> Amylose + D-Glucose 1-phosphate (R02111, EC 2.4.1.1). Catalysed by glycogen phosphorylase: EXU32_10395; 4-alpha-glucanotransferase: malQ (EXU32_11570).
(2) D-Glucose 1-phosphate <=> D-Glucose 6-phosphate (R08639, EC 5.4.2.2). Catalysed by phosphoglucomutase: EXU32_00575.

[Further reactions]
- Starch => Maltodextrin. Starch + n H2O <=> (n+1) Maltodextrin (R11261, EC 3.2.1.68). Catalysed by isoamylase: glgX (EXU32_10390).
- D-Glucose => D-Glucose 6-phosphate. ATP + D-Glucose <=> ADP + D-Glucose 6-phosphate (R00299, EC 2.7.1.2). Catalysed by glucokinase: EXU32_07890, EXU32_07895.
- D-Glucose 6-phosphate <=> D-Fructose 6-phosphate (R00771, EC 5.3.1.9). Catalysed by glucose-6-phosphate isomerase: EXU32_06095.
- UDP-glucose + D-Glucose 6-phosphate => alpha,alpha'-Trehalose 6-phosphate. UDP-glucose + alpha-D-Glucose 6-phosphate <=> UDP + alpha,alpha'-Trehalose 6-phosphate (R02737, EC 2.4.1.15). Catalysed by trehalose 6-phosphate synthase: EXU32_13715.
- alpha,alpha'-Trehalose 6-phosphate => alpha,alpha-Trehalose. alpha,alpha'-Trehalose 6-phosphate + H2O <=> alpha,alpha-Trehalose + Orthophosphate (R02778, EC 3.1.3.12). Catalysed by trehalose 6-phosphate phosphatase: otsB (EXU32_13720).
- alpha,alpha-Trehalose => alpha,alpha'-Trehalose 6-phosphate. alpha,alpha-Trehalose + Protein N(pi)-phospho-L-histidine <=> alpha,alpha'-Trehalose 6-phosphate + Protein histidine (R02780, EC 2.7.1.201). Catalysed by sugar PTS system EIIA component: EXU32_02065.
- D-Glucose 1-phosphate + ADP-glucose => alpha-Maltose 1-phosphate. ADP-glucose + D-Glucose 1-phosphate <=> ADP + alpha-Maltose 1-phosphate (R11530, EC 2.4.1.342). Catalysed by alpha-maltose-1-phosphate synthase: glgA (EXU32_06240).
- alpha-Maltose 1-phosphate => Amylose. alpha-Maltose 1-phosphate + Amylose(n) <=> Orthophosphate + Amylose(n+2) (R09994, EC 2.4.99.16). Catalysed by starch synthase (maltosyl-transferring): EXU32_10400.
- Maltose => D-Glucose. Maltose + H2O <=> 2 D-Glucose (R00028, EC 3.2.1.20). Catalysed by alpha-glucosidase: EXU32_03925.
- Maltose => Maltose 6'-phosphate. Protein N(pi)-phospho-L-histidine + Maltose <=> Protein histidine + Maltose 6'-phosphate (R04111, EC 2.7.1.208). Catalysed by sugar PTS system EIIA component: EXU32_02065.
- Maltose => D-Glucose + Amylose. Amylose + n D-Glucose <=> n Maltose (R05196, EC 2.4.1.25). Catalysed by 4-alpha-glucanotransferase: malQ.
- Maltose => alpha-Maltose 1-phosphate. ATP + Maltose <=> ADP + alpha-Maltose 1-phosphate (R09945, EC 2.7.1.175). Catalysed by maltokinase: EXU32_10405.
- Sucrose => D-Glucose + D-Fructose. Sucrose + H2O <=> D-Fructose + D-Glucose (R00801, EC 3.2.1.20). Catalysed by alpha-glucosidase: EXU32_03925.
- D-Fructose => D-Fructose 6-phosphate. ATP + D-Fructose <=> ADP + D-Fructose 6-phosphate (R00760, EC 2.7.1.4). Catalysed by fructokinase: EXU32_11835.

[Modules complete in this genome]
- Glycogen biosynthesis, glucose-1P => glycogen/starch (M00854)
